(S)-allantoin degradation in Nocardiopsis sinuspersici

Class: Nitrogen metabolism. Proteins placed by automatic annotation (unreviewed entries).

Sub-pathway: (S)-ureidoglycolate from allantoate (aminidohydrolase route)
Step 1 of 1: allantoicase (EC 3.5.3.4). Genes: alc (NOSIN_03535, A0A1V3BX23)
  allantoate + H2O = (S)-ureidoglycolate + urea [RHEA:11016]
